MapMan bin: Photosynthesis > photophosphorylation > cytochrome b6/f complex > assembly > CCB cytochrome b6 maturation system (system IV) > assembly factor (CCB1)
Species: Erigeron canadensis
Database: MapMan bin assignment (PLAZA 5.0)
Identifier: 1.1.2.9.1.1
Parent bin: Photosynthesis > photophosphorylation > cytochrome b6/f complex > assembly > CCB cytochrome b6 maturation system (system IV)

Genes assigned to this bin (1):
- ECA246G0184
